Chloroalkane and chloroalkene degradation - Ensifer aridi
KEGG pathway eaw00625
Organism: Ensifer aridi (Prokaryotes > Bacteria > Alphaproteobacteria > Ensifer)
Derived from the reference map by orthology, which does not show that the pathway is active here.
Only part of this genome's gene assignments is listed here.
Class: Metabolism > Xenobiotics biodegradation and metabolism

[Reactions]
Chloroacetaldehyde => Chloroacetic acid. Chloroacetaldehyde + NAD+ + H2O <=> Chloroacetic acid + NADH + H+ (R05286, EC 1.2.1.3). Catalysed by aldehyde dehydrogenase (NAD+): ACEP9W_18000.
Chloroacetic acid => Glycolate. Chloroacetic acid + H2O <=> Glycolate + Hydrochloric acid (R05287, EC 3.8.1.2). Catalysed by 2-haloacid dehalogenase: ACEP9W_09100, ACEP9W_21260.
trans-3-Chloro-2-propene-1-ol => trans-3-Chloroallyl aldehyde. trans-3-Chloro-2-propene-1-ol + NAD+ <=> trans-3-Chloroallyl aldehyde + NADH + H+ (R05233, EC 1.1.1.1). Catalysed by S-(hydroxymethyl)glutathione dehydrogenase / alcohol dehydrogenase: ACEP9W_06910, ACEP9W_27760.
trans-3-Chloroallyl aldehyde => trans-3-Chloroacrylic acid. trans-3-Chloroallyl aldehyde + H2O <=> trans-3-Chloroacrylic acid + 2 H+ (R05237, EC 1.2.1.3). Catalysed by aldehyde dehydrogenase (NAD+): ACEP9W_18000.
cis-3-Chloro-2-propene-1-ol => cis-3-Chloroallyl aldehyde. cis-3-Chloro-2-propene-1-ol + NAD+ <=> cis-3-Chloroallyl aldehyde + NADH + H+ (R05234, EC 1.1.1.1). Catalysed by S-(hydroxymethyl)glutathione dehydrogenase / alcohol dehydrogenase: ACEP9W_06910, ACEP9W_27760.
cis-3-Chloroallyl aldehyde => cis-3-Chloroacrylic acid. cis-3-Chloroallyl aldehyde + H2O <=> cis-3-Chloroacrylic acid + 2 H+ (R05238, EC 1.2.1.3). Catalysed by aldehyde dehydrogenase (NAD+): ACEP9W_18000.
Acetylene => Ethylene. Acetylene + Reduced ferredoxin + 2 H+ + ATP + H2O <=> Ethylene + Oxidized ferredoxin + ADP + Orthophosphate (R05496, EC 1.18.6.1). Catalysed by nitrogenase molybdenum-iron protein alpha chain: nifD (ACEP9W_28410), nifD (ACEP9W_31630); nitrogenase iron protein NifH: nifH (ACEP9W_28405), nifH (ACEP9W_31625).
